One subsystem of EMBL GEMs Thauera aminoaromatica S2, a genome-scale metabolic model of Thauera aminoaromatica S2: 21 reactions and 15 genes.
The model file names no subsystems; reactions are grouped by the subsystem or pathway that their identifiers have in BiGG, VMH, KEGG or MetaCyc, so a group may be only a fragment of its pathway.

1. 3-deoxy -D-manno-octulosonic -acid 8-phosphate synthase, EC 2.5.1.55
   D-Arabinose 5-phosphate + H2O + Phosphoenolpyruvate -> 3-Deoxy-D-manno-octulosonate 8-phosphate + Phosphate  (cytosol)
   Genes: WP_004305924.1

2. 3-deoxy-manno-octulosonate-8-phosphatase, EC 3.1.3.45
   H2O + 3-Deoxy-D-manno-octulosonate 8-phosphate -> 3-Deoxy-D-manno-2-octulosonate + Phosphate  (cytosol)

3. 3-deoxy-manno-octulosonate cytidylyltransferase, EC 2.7.7.38
   CTP + 3-Deoxy-D-manno-2-octulosonate -> CMP-3-deoxy-D-manno-octulosonate + Diphosphate  (cytosol)
   Genes: WP_004312603.1

4. 3-deoxy-D-manno-octulosonic acid transferase, EC 2.4.99.12
   CMP-3-deoxy-D-manno-octulosonate + 2,3,2'3'-Tetrakis(beta-hydroxymyristoyl)-D-glucosaminyl-1,6-beta-D-glucosamine 1,4'-bisphosphate -> CMP + H+ + KDO-lipid IV(A)  (cytosol)
   Genes: WP_004304268.1

5. 3-deoxy-D-manno-octulosonic acid transferase, EC 2.4.99.13
   CMP-3-deoxy-D-manno-octulosonate + KDO-lipid IV(A) -> CMP + H+ + KDO(2)-lipid IV(A)  (cytosol)
   Genes: WP_004304268.1

6. Endotoxin Synthesis (lauroyl transferase), EC 2.3.1.241
   Dodecanoyl-ACP (n-C12:0ACP) + KDO(2)-lipid IV(A) -> Acyl carrier protein + KDO(2)-lipid IV(A) with laurate  (cytosol)
   Genes: WP_004315756.1 or WP_004315757.1

7. UDP-N-acetylglucosamine acyltransferase, EC 2.3.1.129
   (R)-3-Hydroxytetradecanoyl-[acyl-carrier protein] + UDP-N-acetyl-D-glucosamine <-> Acyl carrier protein + UDP-3-O-(3-hydroxytetradecanoyl)-N-acetylglucosamine  (cytosol)
   Genes: WP_004301435.1 or (WP_002930040.1 and WP_004301435.1)

8. UDP-3-O-acetylglucosamine deacetylase, EC 3.5.1.108
   H2O + UDP-3-O-(3-hydroxytetradecanoyl)-N-acetylglucosamine -> Acetate + UDP-3-O-(3-hydroxytetradecanoyl)-D-glucosamine  (cytosol)
   Genes: WP_004306276.1

9. UDP-3-O-(3-hydroxymyristoyl)glucosamine acyltransferase, EC 2.3.1.191
   (R)-3-Hydroxytetradecanoyl-[acyl-carrier protein] + UDP-3-O-(3-hydroxytetradecanoyl)-D-glucosamine -> Acyl carrier protein + H+ + UDP-2,3-bis(3-hydroxytetradecanoyl)glucosamine  (cytosol)
   Genes: WP_004301431.1

10. Lipid A disaccaride synthase, EC 2.4.1.182
   2,3-Bis(3-hydroxytetradecanoyl)-beta-D-glucosaminyl 1-phosphate + UDP-2,3-bis(3-hydroxytetradecanoyl)glucosamine -> H+ + Lipid A Disaccharide + UDP  (cytosol)
   Genes: WP_004301437.1

11. Tetraacyldisaccharide 4'kinase, EC 2.7.1.130
   ATP + Lipid A Disaccharide -> ADP + H+ + 2,3,2'3'-Tetrakis(beta-hydroxymyristoyl)-D-glucosaminyl-1,6-beta-D-glucosamine 1,4'-bisphosphate  (cytosol)
   Genes: WP_004312607.1

12. UDP-sugar hydrolase, EC 3.6.1.54
   H2O + UDP-2,3-bis(3-hydroxytetradecanoyl)glucosamine -> 2 H+ + 2,3-Bis(3-hydroxytetradecanoyl)-beta-D-glucosaminyl 1-phosphate + UMP  (cytosol)
   Genes: WP_004322219.1

13. Endotoxin Synthesis (myristoyl transferase), EC 2.3.1.243
   KDO(2)-lipid IV(A) with laurate + Myristoyl-ACP (n-C14:0ACP) -> Acyl carrier protein + KDO(2)-lipid (A)  (cytosol)

14. Lipid A transport via ABC system (periplasm)
   ATP [cytosol] + H2O [cytosol] + KDO(2)-lipid (A) [cytosol] -> ADP [cytosol] + H+ [cytosol] + Phosphate [cytosol] + KDO(2)-lipid (A) [periplasm]
   Genes: WP_004300920.1 or WP_004302854.1

15. Phosphoethanolamine transferase (c-C16:1)
   KDO(2)-lipid (A) + Phosphatidylethanolamine (dihexadec-9enoyl, n-C16:1) -> 1,2-Diacyl-sn-glycerol (dihexadec-9-enoyl, n-C16:1) + Phosphoethanolamine KDO(2)-lipid (A)  (periplasm)
   Genes: WP_004305361.1

16. Phosphoethanolamine lipid A transport via vector (periplasm to extracellular)
   Phosphoethanolamine KDO(2)-lipid (A) [periplasm] -> Phosphoethanolamine KDO(2)-lipid (A) [extracellular space]

17. Phosphoethanolamine transferase (c-C16:1)
   KDO(2)-lipid (A) + Phosphatidylethanolamine (dioctadec-11-enoyl, n-C18:1) -> 1,2-Diacyl-sn-glycerol (dioctadec-11-enoyl, n-C18:1) + Phosphoethanolamine KDO(2)-lipid (A)  (periplasm)
   Genes: WP_004305361.1

18. Galactosyltransferase LPS O antigen biosynthesis
   Undecaprenyl phosphate + UDPgalactose -> UMP + Undecaprenyl-diphosphate-galactose  (cytosol)

19. Rhamnosyl transferase LPS O antigen biosynthesis
   DTDP-L-rhamnose + Undecaprenyl-diphosphate-galactose -> DTDP + H+ + Undecaprenyl-diphosphate-galactose-rhamnose  (cytosol)

20. Mannosyl transferase LPS O antigen biosynthesis
   GDP-D-mannose + Undecaprenyl-diphosphate-galactose-rhamnose -> GDP + H+ + Undecaprenyl-diphosphate-galactose-rhamnose-mannose  (cytosol)

21. Abequosyl transferase LPS O antigen biosynthesis
   Undecaprenyl-diphosphate-galactose-rhamnose-mannose + CDP-abequose -> CDP + H+ + Undecaprenyl diphosphate galactose-rhamnose-mannose-abequose  (cytosol)

Subsystem: Lipopolysaccharide Biosynthesis / Recycling